Transport, extracellular in Lactobacillus agilis UMNLA4
Subsystem of AGORA2 Lactobacillus agilis UMNLA4, a genome-scale metabolic model of Lactobacillus agilis UMNLA4, version 2.01. It holds 119 reactions and 78 genes.
Reactions are grouped by the subsystem they have in other AGORA2 strains.

1. 1,2 diacylglycerol transport (extracellular to cytoplasm, n-C18:0) (12DGR180ti)
   1,2-Diacyl-sn-glycerol (dioctadecanoyl, n-C18:0) [extracellular] -> 1,2-Diacyl-sn-glycerol (dioctadecanoyl, n-C18:0) [cytoplasm]

2. meso-2,6-Diaminoheptanedioate transport via proton symport, reversible (26DAPt2r)
   meso-2,6-Diaminoheptanedioate [extracellular] + H+ [extracellular] <-> meso-2,6-Diaminoheptanedioate [cytoplasm] + H+ [cytoplasm]

3. 4-Hydroxybenzoate transport via proton symport (4HBZt2)
   4-hydroxybenzoate [extracellular] + H+ [extracellular] <-> 4-hydroxybenzoate [cytoplasm] + H+ [cytoplasm]

4. Acetaldehyde Reversible Transport (ACALDt)
   Acetaldehyde [extracellular] <-> Acetaldehyde [cytoplasm]

5. N-Acetyl-D-glucosamine transport via PEP:Pyr PTS (ACGApts), EC 2.7.1.69
   N-acetyl-D-glucosamine [extracellular] + Phosphoenolpyruvate [cytoplasm] -> N-acetyl-D-glucosamine 6-phosphate(2-) [cytoplasm] + Pyruvate [cytoplasm]
   Genes: unknown genes and AYP72_RS10145

6. acetate transporter (ACtr)
   Acetate [extracellular] <-> Acetate [cytoplasm]

7. 2-oxoglutarate reversible transport via symport (AKGt2r)
   2-Oxoglutarate [extracellular] + H+ [extracellular] <-> 2-Oxoglutarate [cytoplasm] + H+ [cytoplasm]
   Genes: AYP72_RS03480

8. L-alanyl-L-aspartate transport via ABC system (ALAASPabc)
   L-alanyl-L-aspartate [extracellular] + ATP [cytoplasm] + H2O [cytoplasm] -> ADP [cytoplasm] + L-alanyl-L-aspartate [cytoplasm] + H+ [cytoplasm] + phosphate [cytoplasm]
   Genes: AYP72_RS03035 or AYP72_RS03045 or AYP72_RS03040 or AYP72_RS05370 or AYP72_RS10005 or AYP72_RS09080 or AYP72_RS03055 or AYP72_RS01515 or AYP72_RS03120

9. L-alanyl-L-glutamine transport via ABC system (ALAGLNabc)
   L-alanyl-L-glutamine [extracellular] + ATP [cytoplasm] + H2O [cytoplasm] -> ADP [cytoplasm] + L-alanyl-L-glutamine [cytoplasm] + H+ [cytoplasm] + phosphate [cytoplasm]
   Genes: AYP72_RS03035 or AYP72_RS03045 or AYP72_RS03040 or AYP72_RS10005 or AYP72_RS05370 or AYP72_RS01515 or AYP72_RS03120 or AYP72_RS09080 or AYP72_RS03055

10. L-alanyl-L-glutamate transport via ABC system (ALAGLUabc)
   L-alanyl-L-glutamate [extracellular] + ATP [cytoplasm] + H2O [cytoplasm] -> ADP [cytoplasm] + L-alanyl-L-glutamate [cytoplasm] + H+ [cytoplasm] + phosphate [cytoplasm]
   Genes: AYP72_RS03035 or AYP72_RS03045 or AYP72_RS03040 or AYP72_RS09080 or AYP72_RS03055 or AYP72_RS03120 or AYP72_RS01515 or AYP72_RS10005 or AYP72_RS05370

11. L-alanylglycine transport via ABC system (ALAGLYabc)
   L-alanylglycine [extracellular] + ATP [cytoplasm] + H2O [cytoplasm] -> ADP [cytoplasm] + L-alanylglycine [cytoplasm] + H+ [cytoplasm] + phosphate [cytoplasm]
   Genes: AYP72_RS03035 or AYP72_RS03045 or AYP72_RS03040 or AYP72_RS03120 or AYP72_RS01515 or AYP72_RS03055 or AYP72_RS09080 or AYP72_RS05370 or AYP72_RS10005

12. L-alanyl-L-histidine transport via ABC system (ALAHISabc)
   L-alanyl-L-histidine [extracellular] + ATP [cytoplasm] + H2O [cytoplasm] -> ADP [cytoplasm] + L-alanyl-L-histidine [cytoplasm] + H+ [cytoplasm] + phosphate [cytoplasm]
   Genes: AYP72_RS03035 or AYP72_RS03045 or AYP72_RS03040 or AYP72_RS09080 or AYP72_RS03055 or AYP72_RS03120 or AYP72_RS01515 or AYP72_RS05370 or AYP72_RS10005

13. L-alanyl-L-leucine transport via ABC system (ALALEUabc)
   L-alanyl-L-leucine [extracellular] + ATP [cytoplasm] + H2O [cytoplasm] -> ADP [cytoplasm] + L-alanyl-L-leucine [cytoplasm] + H+ [cytoplasm] + phosphate [cytoplasm]
   Genes: AYP72_RS03035 or AYP72_RS03045 or AYP72_RS03040 or AYP72_RS05370 or AYP72_RS10005 or AYP72_RS01515 or AYP72_RS03120 or AYP72_RS03055 or AYP72_RS09080

14. L-alanyl-L-threonine transport via ABC system (ALATHRabc)
   L-alanyl-L-threonine [extracellular] + ATP [cytoplasm] + H2O [cytoplasm] -> ADP [cytoplasm] + L-alanyl-L-threonine [cytoplasm] + H+ [cytoplasm] + phosphate [cytoplasm]
   Genes: AYP72_RS03035 or AYP72_RS03045 or AYP72_RS03040 or AYP72_RS03055 or AYP72_RS09080 or AYP72_RS03120 or AYP72_RS01515 or AYP72_RS10005 or AYP72_RS05370

15. arbutin transport via PEP:Pyr PTS (ARBTpts)
   Arbutin [extracellular] + Phosphoenolpyruvate [cytoplasm] -> Arbutin 6-phosphate [cytoplasm] + Pyruvate [cytoplasm]
   Genes: unknown genes and AYP72_RS10145

16. L-arabinose transport via ABC system (ARBabc), EC 3.6.3.17
   L-arabinose [extracellular] + ATP [cytoplasm] + H2O [cytoplasm] -> ADP [cytoplasm] + L-arabinose [cytoplasm] + H+ [cytoplasm] + phosphate [cytoplasm]
   Genes: AYP72_RS03190

17. arsenobetaine transport in via ABC system (ARSENBabc)
   Arsenobetaine [extracellular] + ATP [cytoplasm] + H2O [cytoplasm] -> ADP [cytoplasm] + Arsenobetaine [cytoplasm] + H+ [cytoplasm] + phosphate [cytoplasm]
   Genes: AYP72_RS10915 and AYP72_RS10920 and AYP72_RS10915

18. Biotin transport via ABC system (BTNabc)
   ATP [cytoplasm] + Biotin [extracellular] + H2O [cytoplasm] -> ADP [cytoplasm] + Biotin [cytoplasm] + H+ [cytoplasm] + phosphate [cytoplasm]
   Genes: AYP72_RS05340

19. Calcium transport via proton antiport, irreversible (CAt4i)
   calcium(2+) [extracellular] + H+ [cytoplasm] -> calcium(2+) [cytoplasm] + H+ [extracellular]

20. cadmium transport out via ABC system (CD2abc1), EC 3.6.3.3, 3.6.3.46
   ATP [cytoplasm] + Cadmium [cytoplasm] + H2O [cytoplasm] -> ADP [cytoplasm] + Cadmium [extracellular] + H+ [cytoplasm] + phosphate [cytoplasm]
   Genes: AYP72_RS00970 or AYP72_RS05130 or AYP72_RS08615 or AYP72_RS03155

21. Cellobiose transport via ATP transporter (CELLBabc)
   ATP [cytoplasm] + cellobiose [extracellular] + H2O [cytoplasm] -> ADP [cytoplasm] + cellobiose [cytoplasm] + H+ [cytoplasm] + phosphate [cytoplasm]

22. L-cysteinylglycine transport via ABC system (CGLYabc)
   ATP [cytoplasm] + L-cysteinylglycine [extracellular] + H2O [cytoplasm] -> ADP [cytoplasm] + L-cysteinylglycine [cytoplasm] + H+ [cytoplasm] + phosphate [cytoplasm]
   Genes: AYP72_RS03035 or AYP72_RS03045 or AYP72_RS03040 or AYP72_RS03120 or AYP72_RS01515 or AYP72_RS09080 or AYP72_RS03055 or AYP72_RS05370 or AYP72_RS10005

23. CO2 Transporter via Diffusion (CO2t)
   CO2 [extracellular] <-> CO2 [cytoplasm]

24. cobalt transport in/out via permease (no H+) (COBALTt5)
   Co2+ [cytoplasm] <-> Co2+ [extracellular]
   Genes: AYP72_RS05255

25. Crotono-betaine ABC transport (CTBTabc)
   ATP [cytoplasm] + crotonobetaine [extracellular] + H2O [cytoplasm] -> ADP [cytoplasm] + crotonobetaine [cytoplasm] + H+ [cytoplasm] + phosphate [cytoplasm]
   Genes: AYP72_RS10920 and AYP72_RS10915 and AYP72_RS10915

26. diacetyl transport out via proton antiport (DACTt3)
   Diacetyl [cytoplasm] + H+ [extracellular] -> Diacetyl [extracellular] + H+ [cytoplasm]

27. D-Alanine Transport via Proton Symport (DALAt2r)
   D-alanine [extracellular] + H+ [extracellular] <-> D-alanine [cytoplasm] + H+ [cytoplasm]
   Genes: AYP72_RS04955 or AYP72_RS06390 or ((AYP72_RS04955 or AYP72_RS06390) and unknown gene)

28. Dextrin uptake via ABC transporter (DEXTRINabc)
   ATP [cytoplasm] + Dextrin [extracellular] + H2O [cytoplasm] -> ADP [cytoplasm] + Dextrin [cytoplasm] + H+ [cytoplasm] + phosphate [cytoplasm]

29. d_Serine transport via proton symport (DSERt2r)
   H+ [extracellular] + D-serine [extracellular] <-> H+ [cytoplasm] + D-serine [cytoplasm]
   Genes: AYP72_RS04955 or AYP72_RS06390

30. D-Lactate Transport via Proton Symport (D_LACt2)
   H+ [extracellular] + D-lactate [extracellular] <-> H+ [cytoplasm] + D-lactate [cytoplasm]

31. ethanol reversible transport via proton symport (ETOHt2r)
   Ethanol [extracellular] + H+ [extracellular] <-> Ethanol [cytoplasm] + H+ [cytoplasm]

32. iron (II) transport via ABC system (FE2abc)
   ATP [cytoplasm] + Fe2+ [extracellular] + H2O [cytoplasm] -> ADP [cytoplasm] + Fe2+ [cytoplasm] + H+ [cytoplasm] + phosphate [cytoplasm]
   Genes: AYP72_RS01010

33. iron (III) transport via ABC system (FE3abc), EC 3.6.3.30
   ATP [cytoplasm] + Fe3+ [extracellular] + H2O [cytoplasm] -> ADP [cytoplasm] + Fe3+ [cytoplasm] + H+ [cytoplasm] + phosphate [cytoplasm]

34. Folate Transport via Proton Symport (FOLt)
   Folate [extracellular] + H+ [extracellular] <-> Folate [cytoplasm] + H+ [cytoplasm]

35. formate transport via diffusion (FORt)
   Formate [extracellular] <-> Formate [cytoplasm]

36. D-fructose transport via PEP:Pyr PTS (FRUpts)
   D-Fructose [extracellular] + Phosphoenolpyruvate [cytoplasm] -> D-Fructose 1-phosphate [cytoplasm] + Pyruvate [cytoplasm]
   Genes: (AYP72_RS03985 or AYP72_RS04310) and AYP72_RS04310 and unknown gene and AYP72_RS04310 and AYP72_RS10145

37. Galactitol transport via PEP:Pyr PTS (GALTpts)
   galactitol [extracellular] + Phosphoenolpyruvate [cytoplasm] -> Galactitol 1-phosphate [cytoplasm] + Pyruvate [cytoplasm]
   Genes: unknown genes and AYP72_RS10145 and unknown gene

38. D-glucosamine transport via PEP:Pyr PTS (GAMpts)
   D-Glucosamine [extracellular] + Phosphoenolpyruvate [cytoplasm] -> D-Glucosamine 6-phosphate [cytoplasm] + Pyruvate [cytoplasm]
   Genes: unknown gene and AYP72_RS10145

39. gbbtn[c] ABC transport (GBBTNabc)
   ATP [cytoplasm] + gamma-butyrobetaine [extracellular] + H2O [cytoplasm] -> ADP [cytoplasm] + gamma-butyrobetaine [cytoplasm] + H+ [cytoplasm] + phosphate [cytoplasm]
   Genes: AYP72_RS10915 and AYP72_RS10920 and AYP72_RS10915

40. D-glucose transport via ABC system (GLCabc), EC 3.6.3.17
   ATP [cytoplasm] + D-glucose [extracellular] + H2O [cytoplasm] -> ADP [cytoplasm] + D-glucose [cytoplasm] + H+ [cytoplasm] + phosphate [cytoplasm]
   Genes: AYP72_RS03190

41. D-glucose transport via PEP:Pyr PTS (GLCpts)
   D-glucose [extracellular] + Phosphoenolpyruvate [cytoplasm] -> D-Glucose 6-phosphate [cytoplasm] + Pyruvate [cytoplasm]
   Genes: (AYP72_RS10145 and unknown genes or (AYP72_RS00890 and AYP72_RS00890)

42. L-glutamine transport via ABC system (GLNabc), EC 3.6.3.21
   ATP [cytoplasm] + L-glutamine [extracellular] + H2O [cytoplasm] -> ADP [cytoplasm] + L-glutamine [cytoplasm] + H+ [cytoplasm] + phosphate [cytoplasm]
   Genes: unknown gene and AYP72_RS03085 and (AYP72_RS04465 or AYP72_RS00150)

43. L-glutamate transport via proton symport, reversible (GLUt2r)
   L-glutamate [extracellular] + H+ [extracellular] <-> L-glutamate [cytoplasm] + H+ [cytoplasm]
   Genes: AYP72_RS08340

44. Glycyl-L-asparagine transport via ABC system (GLYASNabc)
   ATP [cytoplasm] + Glycyl-L-asparagine [extracellular] + H2O [cytoplasm] -> ADP [cytoplasm] + Glycyl-L-asparagine [cytoplasm] + H+ [cytoplasm] + phosphate [cytoplasm]
   Genes: AYP72_RS03035 or AYP72_RS03045 or AYP72_RS03040 or AYP72_RS10005 or AYP72_RS05370 or AYP72_RS01515 or AYP72_RS03120 or AYP72_RS03055 or AYP72_RS09080

45. Glycyl-L-aspartate transport via ABC system (GLYASPabc)
   ATP [cytoplasm] + Glycyl-L-aspartate [extracellular] + H2O [cytoplasm] -> ADP [cytoplasm] + Glycyl-L-aspartate [cytoplasm] + H+ [cytoplasm] + phosphate [cytoplasm]
   Genes: AYP72_RS03035 or AYP72_RS03045 or AYP72_RS03040 or AYP72_RS01515 or AYP72_RS03120 or AYP72_RS09080 or AYP72_RS03055 or AYP72_RS10005 or AYP72_RS05370

46. Glycine betaine transport via ABC system (GLYBabc)
   ATP [cytoplasm] + glycine betaine [extracellular] + H2O [cytoplasm] -> ADP [cytoplasm] + glycine betaine [cytoplasm] + H+ [cytoplasm] + phosphate [cytoplasm]
   Genes: (AYP72_RS10915 and AYP72_RS10920 and AYP72_RS10915) or AYP72_RS10920

47. Gly-Cys ABC transporter (GLYCYSabc)
   ATP [cytoplasm] + Gly-Cys [extracellular] + H2O [cytoplasm] -> ADP [cytoplasm] + Gly-Cys [cytoplasm] + H+ [cytoplasm] + phosphate [cytoplasm]
   Genes: AYP72_RS03035 or AYP72_RS03045 or AYP72_RS03040 or AYP72_RS05370 or AYP72_RS10005 or AYP72_RS03055 or AYP72_RS09080 or AYP72_RS01515 or AYP72_RS03120

48. Glycerol Transport via Channel (GLYCt)
   Glycerol [cytoplasm] <-> Glycerol [extracellular]
   Genes: AYP72_RS10185 or AYP72_RS08125 or AYP72_RS05110

49. Glycyl-L-glutamine transport via ABC system (GLYGLNabc)
   ATP [cytoplasm] + Glycyl-L-glutamine [extracellular] + H2O [cytoplasm] -> ADP [cytoplasm] + Glycyl-L-glutamine [cytoplasm] + H+ [cytoplasm] + phosphate [cytoplasm]
   Genes: AYP72_RS03035 or AYP72_RS03045 or AYP72_RS03040 or AYP72_RS05370 or AYP72_RS10005 or AYP72_RS03055 or AYP72_RS09080 or AYP72_RS01515 or AYP72_RS03120

50. Glycyl-L-glutamate transport via ABC system (GLYGLUabc)
   ATP [cytoplasm] + Glycyl-L-glutamate [extracellular] + H2O [cytoplasm] -> ADP [cytoplasm] + Glycyl-L-glutamate [cytoplasm] + H+ [cytoplasm] + phosphate [cytoplasm]
   Genes: AYP72_RS03035 or AYP72_RS03045 or AYP72_RS03040 or AYP72_RS05370 or AYP72_RS10005 or AYP72_RS09080 or AYP72_RS03055 or AYP72_RS03120 or AYP72_RS01515

51. Transport of Glycylleucine by the Apical Pept1 Amino Acid Transporters (GLYLEUPEPT1tc)
   Glycylleucine [extracellular] + H+ [extracellular] -> Glycylleucine [cytoplasm] + H+ [cytoplasm]
   Genes: AYP72_RS03035 or AYP72_RS03045 or AYP72_RS03040 or AYP72_RS05370 or AYP72_RS10005 or AYP72_RS09080 or AYP72_RS03055 or AYP72_RS03120 or AYP72_RS01515

52. Glycyl-L-methionine transport via ABC system (GLYMETabc)
   ATP [cytoplasm] + Glycyl-L-methionine [extracellular] + H2O [cytoplasm] -> ADP [cytoplasm] + Glycyl-L-methionine [cytoplasm] + H+ [cytoplasm] + phosphate [cytoplasm]
   Genes: AYP72_RS03035 or AYP72_RS03045 or AYP72_RS03040 or AYP72_RS03055 or AYP72_RS09080 or AYP72_RS01515 or AYP72_RS03120 or AYP72_RS05370 or AYP72_RS10005

53. Glycyl-L-phenylalanine transport via ABC system (GLYPHEabc)
   ATP [cytoplasm] + Glycylphenylalanine [extracellular] + H2O [cytoplasm] -> ADP [cytoplasm] + Glycylphenylalanine [cytoplasm] + H+ [cytoplasm] + phosphate [cytoplasm]
   Genes: AYP72_RS03035 or AYP72_RS03045 or AYP72_RS03040 or AYP72_RS03120 or AYP72_RS01515 or AYP72_RS03055 or AYP72_RS09080 or AYP72_RS05370 or AYP72_RS10005

54. Glycyl-L-proline transport via ABC system (GLYPROabc)
   ATP [cytoplasm] + Glycylproline [extracellular] + H2O [cytoplasm] -> ADP [cytoplasm] + Glycylproline [cytoplasm] + H+ [cytoplasm] + phosphate [cytoplasm]
   Genes: AYP72_RS03035 or AYP72_RS03045 or AYP72_RS03040 or AYP72_RS05370 or AYP72_RS10005 or AYP72_RS01515 or AYP72_RS03120 or AYP72_RS03055 or AYP72_RS09080

55. Glycyl-L-tyrosine transport via ABC system (GLYTYRabc)
   ATP [cytoplasm] + Glycyl-L-tyrosine [extracellular] + H2O [cytoplasm] -> ADP [cytoplasm] + Glycyl-L-tyrosine [cytoplasm] + H+ [cytoplasm] + phosphate [cytoplasm]
   Genes: AYP72_RS03035 or AYP72_RS03045 or AYP72_RS03040 or AYP72_RS05370 or AYP72_RS10005 or AYP72_RS03055 or AYP72_RS09080 or AYP72_RS03120 or AYP72_RS01515

56. Glycine Reversible Transport via Proton Symport (GLYt2r)
   Glycine [extracellular] + H+ [extracellular] <-> Glycine [cytoplasm] + H+ [cytoplasm]
   Genes: AYP72_RS04955 or AYP72_RS06390

57. H2O Transport via Diffusion (H2Ot)
   H2O [extracellular] <-> H2O [cytoplasm]

58. Heme transport via ABC system (HEMEti), EC 3.6.3.41
   ATP [cytoplasm] + H2O [cytoplasm] + Protoheme [extracellular] -> ADP [cytoplasm] + H+ [cytoplasm] + Protoheme [cytoplasm] + phosphate [cytoplasm]

59. Mercury (Hg+2) ABC transporter (HG2abc)
   ATP [cytoplasm] + H2O [cytoplasm] + Hg2+ [cytoplasm] -> ADP [cytoplasm] + H+ [cytoplasm] + Hg2+ [extracellular] + phosphate [cytoplasm]
   Genes: AYP72_RS03155 or AYP72_RS08615 or AYP72_RS05130 or AYP72_RS00970

60. Hypoxanthine Transport (HYXNt)
   Hypoxanthine [extracellular] <-> Hypoxanthine [cytoplasm]
   Genes: AYP72_RS02800

61. L-isoleucine transport via ABC system (ILEabc)
   ATP [cytoplasm] + H2O [cytoplasm] + L-isoleucine [extracellular] -> ADP [cytoplasm] + H+ [cytoplasm] + L-isoleucine [cytoplasm] + phosphate [cytoplasm]
   Genes: AYP72_RS03660

62. L-isoleucine reversible transport via proton symport (ILEt2r)
   H+ [extracellular] + L-isoleucine [extracellular] <-> H+ [cytoplasm] + L-isoleucine [cytoplasm]
   Genes: AYP72_RS06570

63. L-leucine transport via ABC system (LEUabc)
   ATP [cytoplasm] + H2O [cytoplasm] + L-leucine [extracellular] -> ADP [cytoplasm] + H+ [cytoplasm] + L-leucine [cytoplasm] + phosphate [cytoplasm]
   Genes: AYP72_RS03660

64. L-leucine reversible transport via proton symport (LEUt2r)
   H+ [extracellular] + L-leucine [extracellular] <-> H+ [cytoplasm] + L-leucine [cytoplasm]
   Genes: AYP72_RS06570

65. L-lysine reversible transport via proton symport (LYSt2r)
   H+ [extracellular] + L-lysine [extracellular] <-> H+ [cytoplasm] + L-lysine [cytoplasm]
   Genes: AYP72_RS02905

66. L-Lactate Reversible Transport via Proton Symport (L_LACt2r)
   H+ [extracellular] + L-lactate [extracellular] <-> H+ [cytoplasm] + L-lactate [cytoplasm]

67. na1[c]/malate symporter (MALNAt)
   L-malate [extracellular] + Sodium [extracellular] <-> L-malate [cytoplasm] + Sodium [cytoplasm]
   Genes: AYP72_RS03480

68. L-malate reversible transport via proton symport (MALt2r)
   H+ [extracellular] + L-malate [extracellular] <-> H+ [cytoplasm] + L-malate [cytoplasm]
   Genes: AYP72_RS03480

69. maltohexaose transport via ABC system (MALTHXabc)
   ATP [cytoplasm] + H2O [cytoplasm] + Maltohexaose [extracellular] -> ADP [cytoplasm] + H+ [cytoplasm] + Maltohexaose [cytoplasm] + phosphate [cytoplasm]
   Genes: AYP72_RS03210 or AYP72_RS03205 or AYP72_RS03215

70. Maltotriose transport via ABC system (MALTTRabc), EC 3.6.3
   ATP [cytoplasm] + H2O [cytoplasm] + maltotriose [extracellular] -> ADP [cytoplasm] + H+ [cytoplasm] + maltotriose [cytoplasm] + phosphate [cytoplasm]
   Genes: AYP72_RS03215 and unknown gene and AYP72_RS03205 and AYP72_RS03210

71. maltose transport via ABC system (MALTabc), EC 3.6.3.19
   ATP [cytoplasm] + H2O [cytoplasm] + Maltose [extracellular] -> ADP [cytoplasm] + H+ [cytoplasm] + Maltose [cytoplasm] + phosphate [cytoplasm]
   Genes: AYP72_RS03190 or (AYP72_RS03215 and AYP72_RS03205 and AYP72_RS03210)

72. maltose transport via PEP:Pyr PTS (MALTpts)
   Maltose [extracellular] + Phosphoenolpyruvate [cytoplasm] -> Maltose 6-phosphate [cytoplasm] + Pyruvate [cytoplasm]
   Genes: AYP72_RS00890 and AYP72_RS10145 and AYP72_RS00890 and unknown gene

73. mannotriose transport via ABC transporter (MANTRabc)
   ATP [cytoplasm] + H2O [cytoplasm] + mannotriose (beta-1,4) [extracellular] -> ADP [cytoplasm] + H+ [cytoplasm] + mannotriose (beta-1,4) [cytoplasm] + phosphate [cytoplasm]

74. D-mannose transport via PEP:Pyr PTS (MANpts)
   D-Mannose [extracellular] + Phosphoenolpyruvate [cytoplasm] -> D-Mannose 6-phosphate [cytoplasm] + Pyruvate [cytoplasm]
   Genes: AYP72_RS10040 or AYP72_RS03990 or (AYP72_RS10030 and unknown gene and AYP72_RS10145 and (AYP72_RS10030 or AYP72_RS09490) and (AYP72_RS03985 or AYP72_RS10035))

75. melibiose transport via ABC system (import) (MELIBabc)
   ATP [cytoplasm] + H2O [cytoplasm] + Melibiose [extracellular] -> ADP [cytoplasm] + H+ [cytoplasm] + Melibiose [cytoplasm] + phosphate [cytoplasm]

76. L-methionyl-L-alanine transport via ABC system (METALAabc)
   ATP [cytoplasm] + H2O [cytoplasm] + L-methionyl-L-alanine [extracellular] -> ADP [cytoplasm] + H+ [cytoplasm] + L-methionyl-L-alanine [cytoplasm] + phosphate [cytoplasm]
   Genes: AYP72_RS03035 or AYP72_RS03045 or AYP72_RS03040 or AYP72_RS03120 or AYP72_RS01515 or AYP72_RS09080 or AYP72_RS03055 or AYP72_RS10005 or AYP72_RS05370

77. D-methionine transport via ABC system (METDabc)
   ATP [cytoplasm] + H2O [cytoplasm] + D-Methionine [extracellular] -> ADP [cytoplasm] + H+ [cytoplasm] + D-Methionine [cytoplasm] + phosphate [cytoplasm]
   Genes: (AYP72_RS05220 or AYP72_RS10625) and (AYP72_RS05225 or AYP72_RS10630) and unknown gene

78. L-methionine S-oxide transport via ABC system (METSOX1abc)
   ATP [cytoplasm] + H2O [cytoplasm] + L-Methionine Sulfoxide [extracellular] -> ADP [cytoplasm] + H+ [cytoplasm] + L-Methionine Sulfoxide [cytoplasm] + phosphate [cytoplasm]
   Genes: (AYP72_RS10625 or AYP72_RS05220) and (AYP72_RS10630 or AYP72_RS05225) and unknown gene

79. L-methionine R-oxide transport via ABC system (METSOX2abc)
   ATP [cytoplasm] + H2O [cytoplasm] + L-methionine-R-sulfoxide [extracellular] -> ADP [cytoplasm] + H+ [cytoplasm] + L-methionine-R-sulfoxide [cytoplasm] + phosphate [cytoplasm]
   Genes: (AYP72_RS05220 or AYP72_RS10625) and (AYP72_RS05225 or AYP72_RS10630) and unknown gene

80. L-methionine transport via ABC system (METabc)
   ATP [cytoplasm] + H2O [cytoplasm] + L-methionine [extracellular] -> ADP [cytoplasm] + H+ [cytoplasm] + L-methionine [cytoplasm] + phosphate [cytoplasm]
   Genes: (AYP72_RS10625 or AYP72_RS05220) and (AYP72_RS10630 or AYP72_RS05225) and unknown gene

81. Menaquinone secretion (menaquinone 7) (MK7te)
   Menaquinone 7 [extracellular] -> Menaquinone 7 [cytoplasm]

82. mannitol transport via PEP:Pyr PTS (MNLpts)
   D-Mannitol [extracellular] + Phosphoenolpyruvate [cytoplasm] -> D-Mannitol 1-phosphate [cytoplasm] + Pyruvate [cytoplasm]
   Genes: AYP72_RS10825 and unknown gene and AYP72_RS10825 and AYP72_RS10830 and AYP72_RS10145

83. manganese transport in via proton symport (MNt2)
   H+ [extracellular] + Mn2+ [extracellular] -> H+ [cytoplasm] + Mn2+ [cytoplasm]
   Genes: AYP72_RS08055 or AYP72_RS07190

84. sodium transport out via proton antiport (NAt3)
   H+ [extracellular] + Sodium [cytoplasm] -> H+ [cytoplasm] + Sodium [extracellular]
   Genes: AYP72_RS03115 or (unknown gene and AYP72_RS03115)

85. Transport of Ammonium ion (NH4tb), EC 3.2.1.18
   Ammonium [extracellular] <-> Ammonium [cytoplasm]

86. NMN permease (NMNP)
   NMN [extracellular] -> NMN [cytoplasm]
   Genes: AYP72_RS08570

87. O2 transport in via diffusion (O2t5i)
   O2 [extracellular] -> O2 [cytoplasm]

88. Lead (Pb+2) ABC transporter (PBt)
   ATP [cytoplasm] + H2O [cytoplasm] + Lead [cytoplasm] -> ADP [cytoplasm] + H+ [cytoplasm] + Lead [extracellular] + phosphate [cytoplasm]
   Genes: AYP72_RS00970 or AYP72_RS03155 or AYP72_RS08615 or AYP72_RS05130

89. L-phenylalanine reversible transport via proton symport (PHEt2r)
   H+ [extracellular] + L-phenylalanine [extracellular] <-> H+ [cytoplasm] + L-phenylalanine [cytoplasm]

90. phosphate transport via ABC system (PIabc), EC 3.6.3.27
   ATP [cytoplasm] + H2O [cytoplasm] + phosphate [extracellular] -> ADP [cytoplasm] + H+ [cytoplasm] + 2 phosphate [cytoplasm]
   Genes: AYP72_RS06225 and AYP72_RS06215 and AYP72_RS06220 and (AYP72_RS06205 or AYP72_RS06210)

91. Pantothenate transport via ECF transporter (PNTOabc)
   ATP [cytoplasm] + H2O [cytoplasm] + (R)-Pantothenate [extracellular] -> ADP [cytoplasm] + H+ [cytoplasm] + phosphate [cytoplasm] + (R)-Pantothenate [cytoplasm]

92. Putrescine-ABC transport (PTRCabc), EC 3.6.3.31
   ATP [cytoplasm] + H2O [cytoplasm] + Putrescine [extracellular] -> ADP [cytoplasm] + H+ [cytoplasm] + phosphate [cytoplasm] + Putrescine [cytoplasm]
   Genes: AYP72_RS08835 and AYP72_RS08820 and unknown genes and AYP72_RS08830 and AYP72_RS08840

93. raffinose transport via ABC system (import) (RAFFabc)
   ATP [cytoplasm] + H2O [cytoplasm] + Raffinose [extracellular] -> ADP [cytoplasm] + H+ [cytoplasm] + phosphate [cytoplasm] + Raffinose [cytoplasm]

94. riboflavin transport in via proton symport reversible (RIBFLVt2r)
   H+ [extracellular] + Riboflavin [extracellular] <-> H+ [cytoplasm] + Riboflavin [cytoplasm]
   Genes: AYP72_RS01610

95. salicin transport via PEP:Pyr PTS (SALCpts)
   Phosphoenolpyruvate [cytoplasm] + Salicin [extracellular] -> Pyruvate [cytoplasm] + Salicin 6-phosphate [cytoplasm]
   Genes: unknown genes and AYP72_RS10145

96. D sorbitol transport via PEPPyr PTS (SBTpts)
   Phosphoenolpyruvate [cytoplasm] + D-glucitol [extracellular] -> Pyruvate [cytoplasm] + D-Sorbitol 6-phosphate [cytoplasm]
   Genes: unknown gene and AYP72_RS10145 and unknown gene and AYP72_RS00775 and AYP72_RS00770

97. L-serine reversible transport via proton symport (SERt2r)
   H+ [extracellular] + L-serine [extracellular] <-> H+ [cytoplasm] + L-serine [cytoplasm]
   Genes: AYP72_RS04955 or AYP72_RS06390

98. Siroheme transport via ABC system (SHEMEabc)
   ATP [cytoplasm] + H2O [cytoplasm] + Siroheme [extracellular] -> ADP [cytoplasm] + H+ [cytoplasm] + phosphate [cytoplasm] + Siroheme [cytoplasm]

99. sulfate transport in via proton symport (SO4t2)
   H+ [extracellular] + sulfate [extracellular] <-> H+ [cytoplasm] + sulfate [cytoplasm]

100. spermidine transport via ABC system (SPMDabc), EC 3.6.3.31
   ATP [cytoplasm] + H2O [cytoplasm] + Spermidine [extracellular] -> ADP [cytoplasm] + H+ [cytoplasm] + phosphate [cytoplasm] + Spermidine [cytoplasm]
   Genes: AYP72_RS08840 and unknown gene and AYP72_RS08830 and unknown genes and AYP72_RS08820 and AYP72_RS08835

101. succinate transport via proton symport (SUCCt2r)
   H+ [extracellular] + Succinate [extracellular] <-> H+ [cytoplasm] + Succinate [cytoplasm]

102. sucrose transport via PEP:Pyr PTS (SUCpts), EC 2.7.1.69
   Phosphoenolpyruvate [cytoplasm] + Sucrose [extracellular] -> Pyruvate [cytoplasm] + Sucrose 6-phosphate [cytoplasm]
   Genes: AYP72_RS05240 and AYP72_RS05240 and AYP72_RS10145 and unknown gene

103. thiamine transport via ABC system (THMabc)
   ATP [cytoplasm] + H2O [cytoplasm] + Thiamin [extracellular] -> ADP [cytoplasm] + H+ [cytoplasm] + phosphate [cytoplasm] + Thiamin [cytoplasm]
   Genes: unknown gene and AYP72_RS06440 and AYP72_RS06445

104. trehalose transport via PEP:Pyr PTS (TREpts), EC 2.7.1.69
   Phosphoenolpyruvate [cytoplasm] + Trehalose [extracellular] -> Pyruvate [cytoplasm] + alpha,alpha-Trehalose 6-phosphate [cytoplasm]
   Genes: AYP72_RS06895 and AYP72_RS10145 and AYP72_RS06895 and unknown gene

105. L-tryptophan reversible transport via proton symport (TRPt2r)
   H+ [extracellular] + L-tryptophan [extracellular] <-> H+ [cytoplasm] + L-tryptophan [cytoplasm]

106. L-tyrosine reversible transport via proton symport (TYRt2r)
   H+ [extracellular] + L-tyrosine [extracellular] <-> H+ [cytoplasm] + L-tyrosine [cytoplasm]

107. uracil transport in via proton symport (URAt2)
   H+ [extracellular] + uracil [extracellular] -> H+ [cytoplasm] + uracil [cytoplasm]
   Genes: AYP72_RS07100

108. L-valine transport via ABC system (VALabc)
   ATP [cytoplasm] + H2O [cytoplasm] + L-valine [extracellular] -> ADP [cytoplasm] + H+ [cytoplasm] + phosphate [cytoplasm] + L-valine [cytoplasm]
   Genes: AYP72_RS03660

109. L-valine reversible transport via proton symport (VALt2r)
   H+ [extracellular] + L-valine [extracellular] <-> H+ [cytoplasm] + L-valine [cytoplasm]
   Genes: AYP72_RS06570

110. xanthine transport in via proton symport (XANt2)
   H+ [extracellular] + Xanthine [extracellular] -> H+ [cytoplasm] + Xanthine [cytoplasm]
   Genes: AYP72_RS07805

111. zinc transport via ABC system (ZNabc), EC 3.6.3.5
   ATP [cytoplasm] + H2O [cytoplasm] + Zinc [extracellular] -> ADP [cytoplasm] + H+ [cytoplasm] + phosphate [cytoplasm] + Zinc [cytoplasm]
   Genes: AYP72_RS01505 and AYP72_RS01500 and AYP72_RS01510

112. Major Facilitator (Mfs) Tcdb:2.A.18.6.3 (r1144)
   L-glutamate [extracellular] + Sodium [extracellular] -> L-glutamate [cytoplasm] + Sodium [cytoplasm]
   Genes: AYP72_RS08340

113. Major Facilitator(MFS) TCDB:2.A.1.14.6 (r2137)
   Chloride [extracellular] <-> Chloride [cytoplasm]

114. Copper transport via ABC system (Cuabc), EC 3.6.3.4
   ATP [cytoplasm] + Cu2+ [extracellular] + H2O [cytoplasm] -> ADP [cytoplasm] + Cu2+ [cytoplasm] + H+ [cytoplasm] + phosphate [cytoplasm]
   Genes: AYP72_RS00970 or AYP72_RS05130 or AYP72_RS03155 or AYP72_RS08615

115. Copper export via ATPase (Cut1), EC 3.6.3, 3.6.3.4
   ATP [cytoplasm] + Cu2+ [cytoplasm] + H2O [cytoplasm] -> ADP [cytoplasm] + Cu2+ [extracellular] + H+ [cytoplasm] + phosphate [cytoplasm]
   Genes: AYP72_RS05130 or AYP72_RS08615 or AYP72_RS03155 or AYP72_RS00970

116. potassium transport via uniport reversible (facilitated diffusion) (Kt1r)
   potassium [extracellular] <-> potassium [cytoplasm]

117. potassium proton antiporter irreversible (Kt3)
   H+ [extracellular] + potassium [cytoplasm] -> H+ [cytoplasm] + potassium [extracellular]
   Genes: AYP72_RS04030 or AYP72_RS04035

118. magnesium transport via ABC system (MG2abc), EC 3.6.3.2
   ATP [cytoplasm] + H2O [cytoplasm] + magnesium [extracellular] -> ADP [cytoplasm] + H+ [cytoplasm] + magnesium [cytoplasm] + phosphate [cytoplasm]

119. magnesium transport in/out via permease (no H+) (MGt5)
   magnesium [cytoplasm] <-> magnesium [extracellular]
   Genes: AYP72_RS05255

Genes: AYP72_RS10145, AYP72_RS03480, AYP72_RS03035, AYP72_RS03045, AYP72_RS03040, AYP72_RS05370, AYP72_RS10005, AYP72_RS09080, AYP72_RS03055, AYP72_RS01515, AYP72_RS03120, AYP72_RS03190, AYP72_RS10915, AYP72_RS10920, AYP72_RS05340, AYP72_RS00970, AYP72_RS05130, AYP72_RS08615, AYP72_RS03155, AYP72_RS05255, AYP72_RS04955, AYP72_RS06390, AYP72_RS01010, AYP72_RS03985, AYP72_RS04310, AYP72_RS00890, AYP72_RS03085, AYP72_RS04465, AYP72_RS00150, AYP72_RS08340, AYP72_RS10185, AYP72_RS08125, AYP72_RS05110, AYP72_RS02800, AYP72_RS03660, AYP72_RS06570, AYP72_RS04030, AYP72_RS04035, AYP72_RS02905, AYP72_RS03210, AYP72_RS03205, AYP72_RS03215, AYP72_RS10040, AYP72_RS03990, AYP72_RS10030, AYP72_RS09490, AYP72_RS10035, AYP72_RS05220, AYP72_RS10625, AYP72_RS05225, AYP72_RS10630, AYP72_RS10825, AYP72_RS10830, AYP72_RS08055, AYP72_RS07190, AYP72_RS03115, AYP72_RS08570, AYP72_RS06225, AYP72_RS06215, AYP72_RS06220, AYP72_RS06205, AYP72_RS06210, AYP72_RS08835, AYP72_RS08820, AYP72_RS08830, AYP72_RS08840, AYP72_RS01610, AYP72_RS00775, AYP72_RS00770, AYP72_RS05240, AYP72_RS06440, AYP72_RS06445, AYP72_RS06895, AYP72_RS07100, AYP72_RS07805, AYP72_RS01505, AYP72_RS01500, AYP72_RS01510